Pathway: Chlorocyclohexane and chlorobenzene degradation - Cronobacter muytjensii
KEGG pathway cmw00361
Organism: Cronobacter muytjensii (Prokaryotes > Bacteria > Enterobacteria > Cronobacter)
The steps and any description are KEGG's general ones. This genome's genes are matched to them by orthology.
Class: Metabolism > Xenobiotics biodegradation and metabolism

Reactions
2,5-Dichloro-carboxymethylenebut-2-en-4-olide => 2,5-Dichloro-4-oxohex-2-enedioate. 2,5-Dichloro-carboxymethylenebut-2-en-4-olide + H2O <=> 2,5-Dichloro-4-oxohex-2-enedioate (R06835, EC 3.1.1.45). Catalysed by carboxymethylenebutenolidase: AFK63_17155.
cis-2-Chloro-4-carboxymethylenebut-2-en-1,4-olide => 2-Chloromaleylacetate. cis-2-Chloro-4-carboxymethylenebut-2-en-1,4-olide + H2O <=> 2-Chloromaleylacetate (R05511, EC 3.1.1.45). Catalysed by carboxymethylenebutenolidase: AFK63_17155.
trans-4-Carboxymethylenebut-2-en-4-olide => 2-Maleylacetate. trans-4-Carboxymethylenebut-2-en-4-olide + H2O <=> 2-Maleylacetate (R06838, EC 3.1.1.45). Catalysed by carboxymethylenebutenolidase: AFK63_17155.
cis-4-Carboxymethylenebut-2-en-4-olide => 2-Maleylacetate. cis-4-Carboxymethylenebut-2-en-4-olide + H2O <=> 2-Maleylacetate (R03893, EC 3.1.1.45). Catalysed by carboxymethylenebutenolidase: AFK63_17155.
Protoanemonin => cis-Acetylacrylate. Protoanemonin + H2O <=> cis-Acetylacrylate (R05510, EC 3.1.1.45). Catalysed by carboxymethylenebutenolidase: AFK63_17155.
2,3,5-Trichlorodienelactone => 2,3,5-Trichloromaleylacetate. 2,3,5-Trichlorodienelactone + H2O <=> 2,3,5-Trichloromaleylacetate (R09136, EC 3.1.1.45). Catalysed by carboxymethylenebutenolidase: AFK63_17155.
